(+)-camphor biosynthesis

Organism: Malus domestica
Source: MdomesticaCyc enzyme list, placed on PMN pathways by enzyme name (computationally predicted pathway/genome database)

Identifier: PWY-6990
Synonyms: (R)-camphor biosynthesis
Pathway class: Camphor Biosynthesis
Linked pathways: geranyl diphosphate -> geranyl diphosphate biosynthesis
Evidence in the reference record: computational

Summary (from the reference record of this pathway):
Camphor is a bicyclic monoterpene with a characteristic pungent odor and taste. Two enantiomers occur naturally - (+)-camphor, which is produced by several trees, including the camphor tree (Cinnamomum camphora), and (-)-camphor, which is found in essential oils of several plants (see (-)-camphor biosynthesis). (+)-camphor is one of the major components of the volatile oil of sage (Salvia officinalis), where it appears to function as a phytotoxin inhibiting the growth of competing grasses. Immature sage leaves synthesize and accumulate camphor most rapidly, and the camphor content of the leaves increases as they expand [PMID 16661761]. The first proposal for a pathway for (+)-camphor biosynthesis suggested that neryl diphosphate was converted to (+)-borneol, which was then dehydrogenated to camphor [PMID 10906]. Subsequent studies showed that a cyclic pyrophosphate intermediate was involved [PMID 921300] and that the preferred precursor was geranyl diphosphate, rather than neryl diphosphate [PMID 42356], leading to the pathway described here. The first pathway enzyme to be partially purifed and characterized was (+)-borneol dehydrogenase, which catalyzes the last step in the pathway [PMID 677891]. This was followed by a partial purification of (+)-bornyl-diphosphate diphosphatase [PMID 42357] and (+)-bornyl diphosphate synthase [PMID 42356, 9614092].

Reaction steps:
1. geranyl diphosphate => (+)-bornyl-diphosphate (EC 5.5.1.8; GERANYL-DIPHOSPHATE-CYCLASE-RXN)
   no enzyme is linked to this step in the database
2. (+)-bornyl-diphosphate + H2O => (+)-borneol + diphosphate (EC 3.1.3; RXN-13046)
   no enzyme is linked to this step in the database
3. (+)-borneol + NAD+ => (+)-camphor + NADH + H+ (EC 1.1.1.198; +-BORNEOL-DEHYDROGENASE-RXN)
   enzyme: (+)-borneol dehydrogenase, encoded by MD11G1171900, MD11G1172300, MD12G1032700, MD14G1033600

Genes (4): MD11G1171900, MD11G1172300, MD12G1032700, MD14G1033600
